# Coenzyme metabolism > iron-sulfur cluster assembly machinery > cytosolic CIA system

Organism: Sorghum bicolor
Source: MapMan bin assignment (PLAZA 5.0)

Coenzyme metabolism > iron-sulfur cluster assembly machinery > cytosolic CIA system > assembly phase (3):
LOC110434345 LOC110436322 LOC8062137

Coenzyme metabolism > iron-sulfur cluster assembly machinery > cytosolic CIA system > transfer phase (5):
LOC8071102 LOC8060730 LOC8054417 LOC8084172 LOC8085937

Identifier: 7.11.3
Parent bin: Coenzyme metabolism > iron-sulfur cluster assembly machinery
Child terms with annotated genes: Coenzyme metabolism > iron-sulfur cluster assembly machinery > cytosolic CIA system > assembly phase (3); Coenzyme metabolism > iron-sulfur cluster assembly machinery > cytosolic CIA system > transfer phase (5)
